# Carbohydrate metabolism > starch metabolism > biosynthesis > ADP-glucose pyrophosphorylase complex > small subunit APS

Organism: Chenopodium quinoa
Source: MapMan bin assignment (MapMan store resource 546)

Genes assigned to this bin (2):
- aur62025100-ra
- aur62037153-ra

Identifier: 3.2.2.3.2
Parent bin: Carbohydrate metabolism > starch metabolism > biosynthesis > ADP-glucose pyrophosphorylase complex
